Terpenoid backbone biosynthesis in Salmonella bongori BCW 1556
Subsystem of AGORA2 Salmonella bongori BCW 1556, a genome-scale metabolic model of Salmonella bongori BCW 1556, version 2.01. It holds 15 reactions and 9 genes.

- Glyceraldehyde 3-phosphate + H+ + Pyruvate => CO2 + 1-deoxy-D-xylulose 5-phosphate in the cytosol. 1-deoxy-D-xylulose 5-phosphate synthase (EC 4.1.3.37), encoded by AJK17_RS13940.
- 1-deoxy-D-xylulose 5-phosphate + H+ + NADPH <=> 2-C-methyl-D-erythritol 4-phosphate + NADP+ in the cytosol. 1-deoxy-D-xylulose reductoisomerase, reversible (EC 1.1.1.267), encoded by AJK17_RS14060.
- 2-C-methyl-D-erythritol 4-phosphate + CTP + H+ => 4-(cytidine 5-diphospho)-2-C-methyl-D-erythritol + Diphosphate in the cytosol. 2-C-methyl-D-erythritol 4-phosphate cytidylyltransferase (EC 2.7.7.60), encoded by AJK17_RS03045.
- 4-(cytidine 5-diphospho)-2-C-methyl-D-erythritol + ATP => 2-phospho-4-(cytidine 5-diphospho)-2-C-methyl-D-erythritol + ADP + H+ in the cytosol. 4-(cytidine 5-diphospho)-2-C-methyl-D-erythritol kinase (EC 2.7.1.148), encoded by AJK17_RS06265.
- 2-phospho-4-(cytidine 5-diphospho)-2-C-methyl-D-erythritol => 2-C-methyl-D-erythritol 2,4-cyclodiphosphate + CMP in the cytosol. 2-C-methyl-D-erythritol 2,4-cyclodiphosphate synthase (EC 4.6.1.12), encoded by AJK17_RS03040.
- 2-C-methyl-D-erythritol 2,4-cyclodiphosphate + NADH => 1-hydroxy-2-methyl-2-(E)-butenyl 4-diphosphate + H2O + NAD+ in the cytosol. 2C-methyl-D-erythritol 2,4 cyclodiphosphate dehydratase (EC 1.17.7.1), encoded by AJK17_RS17005.
- 1-hydroxy-2-methyl-2-(E)-butenyl 4-diphosphate + H+ + NADH => Dimethylallyl diphosphate + H2O + NAD+ in the cytosol. 1-hydroxy-2-methyl-2-(E)-butenyl 4-diphosphate reductase (dmpp) (EC 1.17.1.2), encoded by AJK17_RS10050.
- 1-hydroxy-2-methyl-2-(E)-butenyl 4-diphosphate + H+ + NADPH <=> Dimethylallyl diphosphate + H2O + NADP+ in the cytosol. 4-hydroxy-3-methylbut-2-enyl diphosphate reductase (NADP), reversible (EC 1.17.1.2), encoded by AJK17_RS10050.
- 1-hydroxy-2-methyl-2-(E)-butenyl 4-diphosphate + H+ + NADH => H2O + Isopentenyl diphosphate + NAD+ in the cytosol. 1-hydroxy-2-methyl-2-(E)-butenyl 4-diphosphate reductase (ipdp) (EC 1.17.1.2), encoded by AJK17_RS10050.
- 2-trans,6-trans,10-trans-geranylgeranyl diphosphate(3-) + Isopentenyl diphosphate => all-trans-Pentaprenyl diphosphate + Diphosphate in the cytosol. geranylgeranyltranstransferase (EC 2.5.1.81), encoded by AJK17_RS20625.
- Isopentenyl diphosphate + all-trans-Pentaprenyl diphosphate => all-trans-Hexaprenyl diphosphate + Diphosphate in the cytosol. trans-pentaprenyltranstransferase (EC 2.5.1.90), encoded by AJK17_RS20625.
- all-trans-Hexaprenyl diphosphate + Isopentenyl diphosphate => all-trans-Heptaprenyl diphosphate + Diphosphate in the cytosol. trans-hexaprenyltranstransferase (EC 2.5.1.30), encoded by AJK17_RS20625.
- all-trans-Heptaprenyl diphosphate + Isopentenyl diphosphate => all-trans-Octaprenyl diphosphate + Diphosphate in the cytosol. all-trans-Heptaprenyltransferase (EC 2.5.1.90), encoded by AJK17_RS20625.
- 1-hydroxy-2-methyl-2-(E)-butenyl 4-diphosphate + H+ + NADPH => H2O + Isopentenyl diphosphate + NADP+ in the cytosol. isopentenyl-diphosphateNAD(P)+ oxidoreductase (EC 1.17.1.2), encoded by AJK17_RS10050.
- 4-hydroxybenzoate + all-trans-Nonaprenyl diphosphate; solanesyl diphosphate <=> Nonaprenyl-4-hydroxybenzoate + Diphosphate in the cytosol. solanesyl-diphosphate:4-hydroxybenzoate nonaprenyltransferase, encoded by AJK17_RS05255.

Genes: AJK17_RS06265, AJK17_RS10050, AJK17_RS14060, AJK17_RS13940, AJK17_RS20625, AJK17_RS17005, AJK17_RS03040, AJK17_RS03045, AJK17_RS05255